Organism: Zoysia japonica ssp. nagirizaki
Source: MapMan bin assignment (PLAZA 5.0)

Genes assigned to this bin (3):
- Zjn_sc00043.1.g03840.1.sm.mkhc
- Zjn_sc00026.1.g01250.1.sm.mkhc
- Zjn_sc00174.1.g00310.1.sm.mk

MapMan bin: Solute transport > carrier-mediated transport > CDF superfamily > CaCA family > cation exchanger (NCL/EF-CAX)
Identifier: 24.2.9.1.4
Parent bin: Solute transport > carrier-mediated transport > CDF superfamily > CaCA family
